# Cadherin signaling - Yamadazyma tenuis
KEGG pathway cten04519
Organism: Yamadazyma tenuis (Eukaryotes > Fungi > Ascomycetes > Pichiomycetes)
Projected from a reference pathway through KEGG orthologs, so not all of it need apply to this organism.

Genes
- tmk1_1 (18245561): mitogen activated protein kinase [K04371; EC 2.7.11.24]
- CEK1 (18247143): mitogen activated protein kinase [K04371; EC 2.7.11.24]
- CDC42 (90982117): cell division control protein 42 [K04393]
- RHO1 (18249353): Ras homolog gene family, member A [K04513]
- ARC15 (18247933): actin related protein 2/3 complex, subunit 5 [K05754]
- ARC19 (18249135): actin related protein 2/3 complex, subunit 4 [K05755]
- ARC18 (18250750): actin related protein 2/3 complex, subunit 3 [K05756]
- ARC40 (18246967): actin related protein 2/3 complex, subunit 1A/1B [K05757]
- ARC35 (18247532): actin related protein 2/3 complex, subunit 2 [K05758]
- GLC7 (18247141): type 1 serine\/threonine-protein phosphatase catalytic subunit glc7 [K06269; EC 3.1.3.16]
- BMH1 (18249234): 14-3-3 protein epsilon [K06630]
- RAS1 (18247944): GTPase KRas [K07827]
- TEC1 (18248891): transcriptional enhancer factor [K09448]
- ARP2 (18246571): actin-related protein 2 [K17260]
- ARP3 (18247072): actin-related protein 3 [K18584]
